Pathway: Glycosaminoglycan biosynthesis - chondroitin sulfate / dermatan sulfate - Camponotus floridanus (Florida carpenter ant)
KEGG pathway cfo00532
Organism: Camponotus floridanus (Florida carpenter ant) (Eukaryotes > Animals > Insects > Hymenoptera)
Derived from the reference map by orthology, which does not show that the pathway is active here.
Class: Metabolism > Glycan biosynthesis and metabolism

Glycosaminoglycan biosynthesis, linkage tetrasaccharide (module M00057, complete in this genome)
(1) [Protein]-L-serine => (Xyl)1 (Ser)1. UDP-D-xylose + [Protein]-L-serine <=> UDP + G00154 (R05925, EC 2.4.2.26). Catalysed by protein xylosyltransferase: oxt (105249153).
(2) (Xyl)1 (Ser)1 => (Gal)1 (Xyl)1 (Ser)1. UDP-D-galactose + G00154 <=> UDP + G00155 (R05926, EC 2.4.1.133). Catalysed by xylosylprotein 4-beta-galactosyltransferase: beta4GalT7 (105259486).
(3) (Gal)1 (Xyl)1 (Ser)1 => (Gal)2 (Xyl)1 (Ser)1. UDP-D-galactose + G00155 <=> UDP + G00156 (R05927, EC 2.4.1.134). Catalysed by galactosylxylosylprotein 3-beta-galactosyltransferase: beta3GalTII (105255994).
(4) (Gal)2 (Xyl)1 (Ser)1 => (Gal)2 (GlcA)1 (Xyl)1 (Ser)1. UDP-D-glucuronate + G00156 <=> UDP + G00157 (R05928, EC 2.4.1.135). Catalysed by galactosylgalactosylxylosylprotein 3-beta-glucuronosyltransferase 3: GlcAT-I (105256002).

Glycosaminoglycan biosynthesis, chondroitin sulfate backbone (module M00058, partly present)
(1) (Gal)2 (GlcA)1 (Xyl)1 (Ser)1 => (Gal)2 (GalNAc)1 (GlcA)1 (Xyl)1 (Ser)1. Reaction R05929. No gene is listed for this step.
(2) (Gal)2 (GalNAc)1 (GlcA)1 (Xyl)1 (Ser)1 => (Gal)2 (GalNAc)1 (GlcA)2 (Xyl)1 (Ser)1. UDP-D-glucuronate + G00158 <=> UDP + G00159 (R05931, EC 2.4.1.226). Catalysed by chondroitin polymerizing factor: Chpf (105250230); chondroitin sulfate synthase: Chsy (105249534).
(3) (Gal)2 (GalNAc)1 (GlcA)2 (Xyl)1 (Ser)1 => (Gal)2 (GalNAc)2 (GlcA)2 (Xyl)1 (Ser)1. UDP-N-acetyl-D-galactosamine + G00159 <=> UDP + G00160 (R05932, EC 2.4.1.175). Catalysed by chondroitin polymerizing factor: Chpf; chondroitin sulfate synthase: Chsy.

Other genes on the map
  105249100: carbohydrate sulfotransferase 11 [K01017; EC 2.8.2.5]
  105249713: carbohydrate sulfotransferase 11 isoform X1 [K01017; EC 2.8.2.5]
  105254687: carbohydrate sulfotransferase 11 [K01017; EC 2.8.2.5]

Modules complete in this genome
  Glycosaminoglycan biosynthesis, linkage tetrasaccharide (M00057)
